Molybdopterin biosynthesis in Paenibacillus baekrokdamisoli

Class: Cofactor biosynthesis. Proteins placed by automatic annotation (unreviewed entries).

Member: molybdopterin molybdotransferase (EC 2.10.1.1). Genes: Back11_58820 (A0A3G9J012), Back11_60620 (A0A3G9J0J8)
  adenylyl-molybdopterin + molybdate = Mo-molybdopterin + AMP + H(+) [RHEA:35047]
Member: GTP 3',8-cyclase (EC 4.1.99.22). Genes: moaA (Back11_28620, A0A3G9IRM1)
  GTP + AH2 + S-adenosyl-L-methionine = (8S)-3',8-cyclo-7,8-dihydroguanosine 5'-triphosphate + 5'-deoxyadenosine + L-methionine + A + H(+) [RHEA:49576]
Member: cyclic pyranopterin monophosphate synthase (EC 4.6.1.17). Genes: moaC (Back11_58800, A0A3G9J841)
  (8S)-3',8-cyclo-7,8-dihydroguanosine 5'-triphosphate = cyclic pyranopterin phosphate + diphosphate [RHEA:49580]
Other members. Genes: Back11_58810 (A0A3G9J1A5)
